Organism: Salicibibacter halophilus. Proteins placed by automatic annotation (unreviewed entries).

Sub-pathway: AMP from ADP
Step 1 of 1: adenylate kinase (EC 2.7.4.3). Genes: adk (EPH95_10065, A0A514LI06)
  AMP + ATP = 2 ADP [RHEA:12973]

Sub-pathway: AMP from adenine
Step 1 of 1: adenine phosphoribosyltransferase (EC 2.4.2.7). Genes: apt (EPH95_18015, A0A514LLT6)
  AMP + diphosphate = 5-phospho-alpha-D-ribose 1-diphosphate + adenine [RHEA:16609]

Pathway: AMP biosynthesis via salvage pathway (purine metabolism) in Salicibibacter halophilus.
